Carbohydrate-active enzymes of one genome, by CAZy family (locus or protein name [GenBank protein]).
Glycoside Hydrolases (GH) in 2 proteins; GlycosylTransferases (GT) in 3 proteins

GH23
  D9V72_01340 [QCI22712.1]
GH102
  D9V72_02320 [QCI22891.1]
GT28
  D9V72_01090 (MurG) [QCI22670.1]
GT51
  D9V72_01010 (MrcB) [QCI22656.1]
GT119
  D9V72_01095 (FtsW) [QCI22671.1]

Together, these records describe Buchnera aphidicola (Macrosiphum gaurae) Mga.